One subsystem of AGORA2 Klebsiella michiganensis MGH87, a genome-scale metabolic model of Klebsiella michiganensis MGH87, version 2.01: 23 reactions and 31 genes.
Reactions are grouped by the subsystem they have in other AGORA2 strains.

- ammonioacetone + H2O + O2 => Hydrogen peroxide + methylglyoxal + Ammonium in the cytoplasm. Aminoacetone:Oxygen Oxidoreductase (Deaminating) (Flavin-Containing) (EC 1.4.3.21, 1.4.3.4, 1.4.3.6), encoded by Klebsiella_michiganensis_MGH87__.RAST.CDS.1619.
- L-aspartate + ATP => 4-Phospho-L-aspartate + ADP in the cytoplasm. aspartate kinase, irreversible, encoded by Klebsiella_michiganensis_MGH87__.RAST.CDS.6509 or Klebsiella_michiganensis_MGH87__.RAST.CDS.4433 or Klebsiella_michiganensis_MGH87__.RAST.CDS.4900.
- L-Aspartate 4-semialdehyde + NADP+ + phosphate <=> 4-Phospho-L-aspartate + H+ + NADPH in the cytoplasm. aspartate-semialdehyde dehydrogenase (EC 1.2.1.11), encoded by Klebsiella_michiganensis_MGH87__.RAST.CDS.1579 or Klebsiella_michiganensis_MGH87__.RAST.CDS.3706.
- Choline + NAD+ => betaine aldehyde + H+ + NADH in the cytoplasm. choline dehydrogenase (EC 1.1.1.-, 1.1.1.1), encoded by Klebsiella_michiganensis_MGH87__.RAST.CDS.534.
- betaine aldehyde + H2O + NAD+ => glycine betaine + 2 H+ + NADH in the cytoplasm. betaine-aldehyde dehydrogenase (EC 1.2.1.8), encoded by Klebsiella_michiganensis_MGH87__.RAST.CDS.535.
- betaine aldehyde + H2O + NADP+ => glycine betaine + 2 H+ + NADPH in the cytoplasm. betaine-aldehyde dehydrogenase (EC 1.2.1.8), encoded by Klebsiella_michiganensis_MGH87__.RAST.CDS.535.
- L-homoserine + NAD+ <=> L-Aspartate 4-semialdehyde + H+ + NADH in the cytoplasm. homoserine dehydrogenase (NADH) (EC 1.1.1.3), encoded by Klebsiella_michiganensis_MGH87__.RAST.CDS.6509 or Klebsiella_michiganensis_MGH87__.RAST.CDS.4900.
- L-homoserine + NADP+ <=> L-Aspartate 4-semialdehyde + H+ + NADPH in the cytoplasm. homoserine dehydrogenase (NADPH) (EC 1.1.1.3), encoded by Klebsiella_michiganensis_MGH87__.RAST.CDS.6509 or Klebsiella_michiganensis_MGH87__.RAST.CDS.4900.
- ATP + L-homoserine => ADP + H+ + O-phosphonato-L-homoserine(2-) in the cytoplasm. homoserine kinase (EC 2.7.1.39), encoded by Klebsiella_michiganensis_MGH87__.RAST.CDS.4901.
- H2O + O-phosphonato-L-homoserine(2-) => phosphate + L-threonine in the cytoplasm. Threonine Synthase (EC 4.2.3.1), encoded by Klebsiella_michiganensis_MGH87__.RAST.CDS.4902.
- L-threonine => Acetaldehyde + Glycine in the cytoplasm. Threonine aldolase, encoded by Klebsiella_michiganensis_MGH87__.RAST.CDS.875.
- Glycine + H+ + Lipoylprotein => S-Aminomethyldihydrolipoylprotein + CO2 in the cytoplasm. glycine-cleavage complex (EC 1.4.4.2), encoded by Klebsiella_michiganensis_MGH87__.RAST.CDS.3037.
- S-Aminomethyldihydrolipoylprotein + 5,6,7,8-Tetrahydrofolate => Dihydrolipolprotein + 5,10-Methylenetetrahydrofolate + Ammonium in the cytoplasm. glycine cleavage complex (EC 2.1.2.10), encoded by Klebsiella_michiganensis_MGH87__.RAST.CDS.3038 and Klebsiella_michiganensis_MGH87__.RAST.CDS.3039.
- Dihydrolipolprotein + NAD+ => H+ + Lipoylprotein + NADH in the cytoplasm. glycine-cleavage complex (EC 1.8.1.4), encoded by Klebsiella_michiganensis_MGH87__.RAST.CDS.5039 or (Klebsiella_michiganensis_MGH87__.RAST.CDS.3037 and Klebsiella_michiganensis_MGH87__.RAST.CDS.3038) or (unknown gene and Klebsiella_michiganensis_MGH87__.RAST.CDS.3038 and unknown gene).
- L-serine + 5,6,7,8-Tetrahydrofolate <=> Glycine + H2O + 5,10-Methylenetetrahydrofolate in the cytoplasm. Glycine Hydroxymethyltransferase, Reversible (EC 2.1.2.1), encoded by Klebsiella_michiganensis_MGH87__.RAST.CDS.6010.
- Acetyl-CoA + Glycine => L-2-amino-3-oxobutanoic acid + CoA in the cytoplasm. glycine C-acetyltransferase irreversible, encoded by Klebsiella_michiganensis_MGH87__.RAST.CDS.3920.
- NAD+ + L-threonine => L-2-amino-3-oxobutanoic acid + H+ + NADH in the cytoplasm. L-threonine dehydrogenase (EC 1.1.1.103), encoded by Klebsiella_michiganensis_MGH87__.RAST.CDS.3919.
- L-threonine => 2-Oxobutanoate + Ammonium in the cytoplasm. L-Threonine Deaminase (EC 4.3.1.19), encoded by Klebsiella_michiganensis_MGH87__.RAST.CDS.4272.
- 3-Phospho-D-glycerate + NAD+ <=> 3-phosphonatooxypyruvate(3-) + H+ + NADH in the cytoplasm. 3-Phospho-D-glycerateNAD+ 2-oxidoreductase (EC 1.1.1.95), encoded by Klebsiella_michiganensis_MGH87__.RAST.CDS.2616 or Klebsiella_michiganensis_MGH87__.RAST.CDS.2026 or Klebsiella_michiganensis_MGH87__.RAST.CDS.3775 or Klebsiella_michiganensis_MGH87__.RAST.CDS.591 or Klebsiella_michiganensis_MGH87__.RAST.CDS.3046 or Klebsiella_michiganensis_MGH87__.RAST.CDS.590.
- 3-phosphonatooxypyruvate(3-) + L-glutamate => 2-Oxoglutarate + O-Phospho-L-serine in the cytoplasm. Phosphoserine Transaminase (EC 2.6.1.52), encoded by Klebsiella_michiganensis_MGH87__.RAST.CDS.916.
- H2O + O-Phospho-L-serine => phosphate + L-serine in the cytoplasm. Phosphoserine Phosphatase (L-Serine) (EC 3.1.3.3), encoded by Klebsiella_michiganensis_MGH87__.RAST.CDS.4885 or Klebsiella_michiganensis_MGH87__.RAST.CDS.109 or Klebsiella_michiganensis_MGH87__.RAST.CDS.993.
- Pyruvate + L-serine <=> L-alanine + 3-hydroxypyruvate in the cytoplasm. serine-pyruvate aminotransferase (EC 2.6.1.51), encoded by Klebsiella_michiganensis_MGH87__.RAST.CDS.1088 and Klebsiella_michiganensis_MGH87__.RAST.CDS.1088.
- D-serine => Ammonium + Pyruvate in the cytoplasm. d_Serine deaminase (EC 4.3.1.18), encoded by Klebsiella_michiganensis_MGH87__.RAST.CDS.4147.

Subsystem: Glycine, serine, alanine, and threonine metabolism